Organism: Tarenaya hassleriana
Source: MapMan bin assignment (PLAZA 5.0)

Genes assigned to this bin (2):
- THA.LOC104802906
- THA.LOC104820831

MapMan bin: Chromatin organisation > nucleosome remodeling > SWI/SNF chromatin remodeling complexes > BAF-type modules > component GLTSCR
Identifier: 12.4.1.2.4
Parent bin: Chromatin organisation > nucleosome remodeling > SWI/SNF chromatin remodeling complexes > BAF-type modules
